Biotin metabolism in Achromobacter xylosoxidans ERR2221246
Subsystem of AGORA2 Achromobacter xylosoxidans ERR2221246, a genome-scale metabolic model of Achromobacter xylosoxidans ERR2221246, version 2.01. It holds 7 reactions and 12 genes.

- L-alanine + H+ + Pimeloyl-CoA ⇌ 8-Amino-7-oxononanoate + CO2 + CoA in the cytosol. 8-amino-7-oxononanoate synthase (EC 2.3.1.47), encoded by ERR2221246.contigs.RAST.CDS.583.
- 8-Amino-7-oxononanoate + S-Adenosyl-L-methionine ⇌ S-Adenosyl-4-methylthio-2-oxobutanoate + 7,8-Diaminononanoate in the cytosol. adenosylmethionine-8-amino-7-oxononanoate transaminase (EC 2.6.1.62), encoded by ERR2221246.contigs.RAST.CDS.540 or ERR2221246.contigs.RAST.CDS.582 or ERR2221246.contigs.RAST.CDS.4760.
- ATP + CO2 + 7,8-Diaminononanoate → ADP + Dethiobiotin + 3 H+ + phosphate in the cytosol. dethiobiotin synthase (EC 6.3.3.3), encoded by ERR2221246.contigs.RAST.CDS.585 or ERR2221246.contigs.RAST.CDS.586.
- S-Adenosyl-L-methionine + Dethiobiotin + Sulfur → Biotin + 5-Deoxyadenosine + H+ + L-methionine in the cytosol. Biotin synthase (EC 2.8.1.6), encoded by ERR2221246.contigs.RAST.CDS.150.
- d-biotin d-sulfoxide + H+ + NADH → Biotin + H2O + NAD+ in the cytosol. Biotin sulfoxide reductase (EC 1.-.-.-), encoded by ERR2221246.contigs.RAST.CDS.4934 or ERR2221246.contigs.RAST.CDS.2651.
- d-biotin d-sulfoxide + H+ + NADPH → Biotin + H2O + NADP+ in the cytosol. Biotin sulfoxide reductase (EC 1.-.-.-), encoded by ERR2221246.contigs.RAST.CDS.2651 or ERR2221246.contigs.RAST.CDS.4934.
- Holocarboxylase (biotin covalent bound to Lys residue of apoC) + ATP + Bicarbonate → ADP + Carboxybiotin-carboxyl-carrier protein + H+ + phosphate in the cytosol. biotin-carboxyl-carrier-protein:carbon-dioxide ligase (ADP-forming), encoded by ERR2221246.contigs.RAST.CDS.2164 and unknown gene and (ERR2221246.contigs.RAST.CDS.3479 or ERR2221246.contigs.RAST.CDS.2163) and unknown gene.